Organism: Ferrimonas sediminicola. Proteins placed by automatic annotation (unreviewed entries).

Sub-pathway: L-glutamate 5-semialdehyde from L-glutamate
Step 1 of 2: glutamate 5-kinase (EC 2.7.2.11). Genes: proB (FCL40_06030, A0A4U1BGW9)
  L-glutamate + ATP = L-glutamyl 5-phosphate + ADP [RHEA:14877]
Step 2 of 2: glutamate-5-semialdehyde dehydrogenase (EC 1.2.1.41). Genes: proA (FCL40_06035, A0A4U1BI28)
  L-glutamate 5-semialdehyde + phosphate + NADP(+) = L-glutamyl 5-phosphate + NADPH + H(+) [RHEA:19541]

Sub-pathway: L-proline from L-glutamate 5-semialdehyde
Step 1 of 1: pyrroline-5-carboxylate reductase (EC 1.5.1.2). Genes: proC (FCL40_11450, A0A4U1BCZ5)
  L-proline + NADP(+) = (S)-1-pyrroline-5-carboxylate + NADPH + 2 H(+) [RHEA:14109]
  L-proline + NAD(+) = (S)-1-pyrroline-5-carboxylate + NADH + 2 H(+) [RHEA:14105]

Pathway: L-proline biosynthesis (amino-acid biosynthesis) in Ferrimonas sediminicola.
